Cobalamine/B12 biosynthesis in Sulfuricaulis limicola HA5

Genome GCF_002355735.1 (Gammaproteobacteria); 4 of 24 orthologous groups present.

- CysG, Uroporphyrinogen-III C-methyltransferase (COG0007; EC 2.1.1.107): SCL_RS06200 (WP_096360409.1, 465 aa)
- CobB, Cobyrinic acid a,c-diamide synthase (COG1797; EC 6.3.5.9;EC6.3.5.11): SCL_RS06220 (WP_096360413.1, 505 aa)
- PduO, Cob(II)alamin adenosyltransferase (COG2096; EC 2.5.1.17): SCL_RS04950 (WP_096360192.1, 183 aa)
- CbiB, Cobalamin biosynthesis protein CobD/CbiB (COG1270; EC 6.3.1.10): SCL_RS04935 (WP_096360190.1, 309 aa)
Not found in this genome: CobF (COG2243), CobJ (COG1010), CobM (COG2875), CobK (COG2099), CobL (COG2241), CobL (COG2242), CobH (COG2082), CobN (COG1429), CobT2 (COG4547), BtuR (COG2109), CobQ (COG1492), CobY (COG2266), CobU (COG2087), CobS (COG0368), CbiK (COG4822), SirB (COG2138), CbiG (COG2073), CbiD (COG1903), CobT (COG2038), CbiZ (COG1865)
